A KEGG organism pathway
Organism: Frigoriglobus tundricola (Prokaryotes > Bacteria > Planctomycetota > Frigoriglobus)
The steps and any description are KEGG's general ones. This genome's genes are matched to them by orthology.

## Reactions
  2,5-Dichloro-carboxymethylenebut-2-en-4-olide => 2,5-Dichloro-4-oxohex-2-enedioate. 2,5-Dichloro-carboxymethylenebut-2-en-4-olide + H2O <=> 2,5-Dichloro-4-oxohex-2-enedioate (R06835, EC 3.1.1.45). Catalysed by carboxymethylenebutenolidase: FTUN_5252, FTUN_6144.
  Chloroacetic acid => Glycolate. Chloroacetic acid + H2O <=> Glycolate + Hydrochloric acid (R05287, EC 3.8.1.2). Catalysed by 2-haloacid dehalogenase: FTUN_8827.
  cis-2-Chloro-4-carboxymethylenebut-2-en-1,4-olide => 2-Chloromaleylacetate. cis-2-Chloro-4-carboxymethylenebut-2-en-1,4-olide + H2O <=> 2-Chloromaleylacetate (R05511, EC 3.1.1.45). Catalysed by carboxymethylenebutenolidase: FTUN_5252, FTUN_6144.
  trans-4-Carboxymethylenebut-2-en-4-olide => 2-Maleylacetate. trans-4-Carboxymethylenebut-2-en-4-olide + H2O <=> 2-Maleylacetate (R06838, EC 3.1.1.45). Catalysed by carboxymethylenebutenolidase: FTUN_5252, FTUN_6144.
  cis-4-Carboxymethylenebut-2-en-4-olide => 2-Maleylacetate. cis-4-Carboxymethylenebut-2-en-4-olide + H2O <=> 2-Maleylacetate (R03893, EC 3.1.1.45). Catalysed by carboxymethylenebutenolidase: FTUN_5252, FTUN_6144.
  Protoanemonin => cis-Acetylacrylate. Protoanemonin + H2O <=> cis-Acetylacrylate (R05510, EC 3.1.1.45). Catalysed by carboxymethylenebutenolidase: FTUN_5252, FTUN_6144.
  4-Chlorocatechol => 5-Chloro-2-hydroxymuconic semialdehyde. 4-Chlorocatechol + Oxygen <=> 5-Chloro-2-hydroxymuconic semialdehyde (R05406, EC 1.13.11.2). Catalysed by catechol 2,3-dioxygenase: FTUN_8721, FTUN_1657.
  2,3,5-Trichlorodienelactone => 2,3,5-Trichloromaleylacetate. 2,3,5-Trichlorodienelactone + H2O <=> 2,3,5-Trichloromaleylacetate (R09136, EC 3.1.1.45). Catalysed by carboxymethylenebutenolidase: FTUN_5252, FTUN_6144.

Name of this pathway: Chlorocyclohexane and chlorobenzene degradation - Frigoriglobus tundricola
KEGG pathway ftj00361
Class: Metabolism > Xenobiotics biodegradation and metabolism
